Organism: Corynebacterium suranareeae. Proteins placed by automatic annotation (unreviewed entries).

Sub-pathway: L-serine from 3-phospho-D-glycerate
Step 1 of 3: phosphoglycerate dehydrogenase (EC 1.1.1.95); 2-oxoglutarate reductase (EC 1.1.1.399). Genes: serA (N24_1398, A0A160PT68)
  (2R)-3-phosphoglycerate + NAD(+) = 3-phosphooxypyruvate + NADH + H(+) [RHEA:12641]
  (R)-2-hydroxyglutarate + NAD(+) = 2-oxoglutarate + NADH + H(+) [RHEA:49612]
Step 2 of 3: phosphoserine transaminase (EC 2.6.1.52). Genes: serC (N24_0946, A0A169RSI2)
  O-phospho-L-serine + 2-oxoglutarate = 3-phosphooxypyruvate + L-glutamate [RHEA:14329]
  4-(phosphooxy)-L-threonine + 2-oxoglutarate = (R)-3-hydroxy-2-oxo-4-phosphooxybutanoate + L-glutamate [RHEA:16573]
Step 3 of 3: phosphoserine phosphatase (EC 3.1.3.3). Genes: serB (N24_2594, A0A160PSX6)
  O-phospho-L-serine + H2O = L-serine + phosphate [RHEA:21208]
  O-phospho-D-serine + H2O = D-serine + phosphate [RHEA:24873]

Pathway: L-serine biosynthesis (amino-acid biosynthesis) in Corynebacterium suranareeae.
